Organism: Magnolia biondii
Source: MapMan bin assignment (PLAZA 5.0)

Genes assigned to this bin (1):
- MBI16_g07739_MAGBIO

MapMan bin: Protein homeostasis > ubiquitin-proteasome system > ubiquitin-fold protein conjugation > UFM conjugation > UFM-activating E1 protein
Identifier: 19.2.2.6.2
Parent bin: Protein homeostasis > ubiquitin-proteasome system > ubiquitin-fold protein conjugation > UFM conjugation
